UDP-N-acetyl-alpha-D-glucosamine biosynthesis in Photorhabdus khanii NC19

Class: Nucleotide-sugar biosynthesis. Proteins placed by automatic annotation (unreviewed entries).

Sub-pathway: UDP-N-acetyl-alpha-D-glucosamine from N-acetyl-alpha-D-glucosamine 1-phosphate
Step 1 of 1: UDP-N-acetylglucosamine diphosphorylase (EC 2.7.7.23); glucosamine-1-phosphate N-acetyltransferase (EC 2.3.1.157). Genes: glmU (PTE_01875, W3V7I8)
  N-acetyl-alpha-D-glucosamine 1-phosphate + UTP + H(+) = UDP-N-acetyl-alpha-D-glucosamine + diphosphate [RHEA:13509]
  alpha-D-glucosamine 1-phosphate + acetyl-CoA = N-acetyl-alpha-D-glucosamine 1-phosphate + CoA + H(+) [RHEA:13725]
